L-histidine degradation into L-glutamate in Humibacter ginsenosidimutans

Class: Amino-acid degradation. Proteins placed by automatic annotation (unreviewed entries).

Sub-pathway: N-formimidoyl-L-glutamate from L-histidine
Step 1 of 3: histidine ammonia-lyase (EC 4.3.1.3). Genes: hutH (FPZ11_08035, A0A5B8M3I6)
  L-histidine = trans-urocanate + NH4(+) [RHEA:21232]
Step 2 of 3: urocanate hydratase (EC 4.2.1.49). Genes: hutU (FPZ11_08030, A0A5B8M5D2)
  4-imidazolone-5-propanoate = trans-urocanate + H2O [RHEA:13101]
Step 3 of 3: imidazolonepropionase (EC 3.5.2.7). Genes: hutI (FPZ11_08025, A0A5B8M421)
  4-imidazolone-5-propanoate + H2O = N-formimidoyl-L-glutamate [RHEA:23660]
